A KEGG organism pathway
Organism: Exiguobacterium sibiricum (Prokaryotes > Bacteria > Bacilli > Exiguobacterium)
Genes are placed on KEGG's reference pathway by orthology. The organism may not use every step.

Reaction sequence 1 (genes listed for only part of it):
1. GTP => Formamidopyrimidine nucleoside triphosphate. GTP + H2O <=> Formamidopyrimidine nucleoside triphosphate (R00428, EC 3.5.4.16). Catalysed by GTP cyclohydrolase IB: Exig_0229.
2. Formamidopyrimidine nucleoside triphosphate => 2,5-Diaminopyrimidine nucleoside triphosphate. Formamidopyrimidine nucleoside triphosphate + H2O <=> 2,5-Diaminopyrimidine nucleoside triphosphate + Formate (R05046, EC 3.5.4.16). Catalysed by GTP cyclohydrolase IB: Exig_0229.
3. 2,5-Diaminopyrimidine nucleoside triphosphate <=> 2,5-Diamino-6-(5'-triphosphoryl-3',4'-trihydroxy-2'-oxopentyl)-amino-4-oxopyrimidine (R05048, EC 3.5.4.16). Catalysed by GTP cyclohydrolase IB: Exig_0229.
4. 2,5-Diamino-6-(5'-triphosphoryl-3',4'-trihydroxy-2'-oxopentyl)-amino-4-oxopyrimidine => 7,8-Dihydroneopterin 3'-triphosphate. 7,8-Dihydroneopterin 3'-triphosphate + H2O <=> 2,5-Diamino-6-(5'-triphosphoryl-3',4'-trihydroxy-2'-oxopentyl)-amino-4-oxopyrimidine (R04639, EC 3.5.4.16). Catalysed by GTP cyclohydrolase IB: Exig_0229.
5. 7,8-Dihydroneopterin 3'-triphosphate => Dihydroneopterin phosphate. Reaction R04638. No gene is listed for this step.
6. Dihydroneopterin phosphate => 7,8-Dihydroneopterin. Reaction R04621. No gene is listed for this step.
* Alternative to steps 5-6: 7,8-Dihydroneopterin 3'-triphosphate => 7,8-Dihydroneopterin. 7,8-Dihydroneopterin 3'-triphosphate + 3 H2O <=> 7,8-Dihydroneopterin + 3 Orthophosphate (R04620, EC 3.1.3.1). Catalysed by alkaline phosphatase: Exig_2710.
7. 7,8-Dihydroneopterin => 6-(Hydroxymethyl)-7,8-dihydropterin. 7,8-Dihydroneopterin <=> Glycolaldehyde + 6-(Hydroxymethyl)-7,8-dihydropterin (R03504, EC 4.1.2.25). Catalysed by 7,8-dihydroneopterin aldolase/epimerase/oxygenase: Exig_0061.
8. 6-(Hydroxymethyl)-7,8-dihydropterin => 6-Hydroxymethyl-7,8-dihydropterin diphosphate. ATP + 6-(Hydroxymethyl)-7,8-dihydropterin <=> AMP + 6-Hydroxymethyl-7,8-dihydropterin diphosphate (R03503, EC 2.7.6.3). Catalysed by 2-amino-4-hydroxy-6-hydroxymethyldihydropteridine diphosphokinase: Exig_0062.
9. From the product of step 7: 6-(Hydroxymethyl)-7,8-dihydropterin => Dihydropteroate. 6-(Hydroxymethyl)-7,8-dihydropterin + 4-Aminobenzoate <=> Dihydropteroate + H2O (R03066, EC 2.5.1.15). Catalysed by dihydropteroate synthase: Exig_0060.
10. From the product of step 8: 6-Hydroxymethyl-7,8-dihydropterin diphosphate => Dihydropteroate. 6-Hydroxymethyl-7,8-dihydropterin diphosphate + 4-Aminobenzoate <=> Diphosphate + Dihydropteroate (R03067, EC 2.5.1.15). Catalysed by dihydropteroate synthase: Exig_0060.
11. Dihydropteroate => Dihydrofolate. ATP + Dihydropteroate + L-Glutamate <=> ADP + Orthophosphate + Dihydrofolate (R02237, EC 6.3.2.12, 6.3.2.17). Catalysed by dihydrofolate synthase / folylpolyglutamate synthase: Exig_2132.
12. Dihydrofolate <=> Tetrahydrofolate. Tetrahydrofolate + NAD+ <=> Dihydrofolate + NADH + H+ (R00936, EC 1.5.1.3). Catalysed by dihydrofolate reductase: Exig_1742. Alternatively: Tetrahydrofolate + NADP+ <=> Dihydrofolate + NADPH + H+ (R00939, EC 1.5.1.3). Catalysed by dihydrofolate reductase: Exig_1742.

Reaction sequence 2:
1. GTP => Formamidopyrimidine nucleoside triphosphate. Reaction R00428 (Exig_0229), as in step 1 of reaction sequence 1.
2. Formamidopyrimidine nucleoside triphosphate => 2,5-Diaminopyrimidine nucleoside triphosphate. Reaction R05046 (Exig_0229), as in step 2 of reaction sequence 1.
3. 2,5-Diaminopyrimidine nucleoside triphosphate => 2,5-Diamino-6-(5'-triphosphoryl-3',4'-trihydroxy-2'-oxopentyl)-amino-4-oxopyrimidine. Reaction R05048 (Exig_0229), as in step 3 of reaction sequence 1.
4. 2,5-Diamino-6-(5'-triphosphoryl-3',4'-trihydroxy-2'-oxopentyl)-amino-4-oxopyrimidine => 7,8-Dihydroneopterin 3'-triphosphate. Reaction R04639 (Exig_0229), as in step 4 of reaction sequence 1.
5. 7,8-Dihydroneopterin 3'-triphosphate => 6-Carboxy-5,6,7,8-tetrahydropterin. 7,8-Dihydroneopterin 3'-triphosphate + H2O <=> 6-Carboxy-5,6,7,8-tetrahydropterin + Acetaldehyde + Triphosphate (R09959, EC 4.1.2.50). Catalysed by 6-pyruvoyltetrahydropterin/6-carboxytetrahydropterin synthase: Exig_2906.
6. 6-Carboxy-5,6,7,8-tetrahydropterin => 7-Carboxy-7-carbaguanine. 6-Carboxy-5,6,7,8-tetrahydropterin <=> 7-Carboxy-7-carbaguanine + Ammonia (R10002, EC 4.3.99.3). Catalysed by 7-carboxy-7-deazaguanine synthase: Exig_2907.
7. 7-Carboxy-7-carbaguanine => 7-Cyano-7-carbaguanine. 2 ATP + Ammonia + 7-Carboxy-7-carbaguanine <=> 2 AMP + 2 Diphosphate + 7-Cyano-7-carbaguanine (R09978, EC 6.3.4.20). Catalysed by 7-cyano-7-deazaguanine synthase: Exig_2905.
8. 7-Cyano-7-carbaguanine => 7-Aminomethyl-7-carbaguanine. 7-Aminomethyl-7-carbaguanine + 2 NADP+ <=> 7-Cyano-7-carbaguanine + 2 NADPH + 2 H+ (R07605, EC 1.7.1.13). Catalysed by 7-cyano-7-deazaguanine reductase: Exig_2908.

Further reactions:
* GTP => 2,5-Diamino-6-(5-phospho-D-ribosylamino)pyrimidin-4(3H)-one. GTP + 4 H2O <=> Formate + 2,5-Diamino-6-(5-phospho-D-ribosylamino)pyrimidin-4(3H)-one + 2 Orthophosphate (R00425, EC 3.5.4.25). Catalysed by 3,4-dihydroxy 2-butanone 4-phosphate synthase / GTP cyclohydrolase II: Exig_2714.
* 7,8-Dihydroneopterin 3'-triphosphate => 6-Pyruvoyltetrahydropterin. 7,8-Dihydroneopterin 3'-triphosphate <=> 6-Pyruvoyltetrahydropterin + Triphosphate (R04286, EC 4.2.3.12). Catalysed by 6-pyruvoyltetrahydropterin/6-carboxytetrahydropterin synthase: Exig_2906.
* 7,8-Dihydroneopterin => 7,8-Dihydroxanthopterin. 7,8-Dihydroneopterin + Oxygen <=> 7,8-Dihydroxanthopterin + Formate + Glycolaldehyde (R11037, EC 1.13.11.81). Catalysed by 7,8-dihydroneopterin aldolase/epimerase/oxygenase: Exig_0061.
* 7,8-Dihydroneopterin <=> 7,8-Dihydromonapterin (R11073, EC 5.1.99.8). Catalysed by 7,8-dihydroneopterin aldolase/epimerase/oxygenase: Exig_0061.
* Dihydrofolate <=> Folate. Dihydrofolate + NAD+ <=> Folate + NADH + H+ (R02235, EC 1.5.1.3). Catalysed by dihydrofolate reductase: Exig_1742.
* Folate => Tetrahydrofolate. Tetrahydrofolate + 2 NAD+ <=> Folate + 2 NADH + 2 H+ (R00937, EC 1.5.1.3). Catalysed by dihydrofolate reductase: Exig_1742.
* Tetrahydrofolate <=> THF-L-glutamate. ATP + Tetrahydrofolate + L-Glutamate <=> ADP + Orthophosphate + THF-L-glutamate (R00942, EC 6.3.2.17). Catalysed by dihydrofolate synthase / folylpolyglutamate synthase: Exig_2132.
* Folate => Tetrahydrofolate. Tetrahydrofolate + 2 NADP+ <=> Folate + 2 NADPH + 2 H+ (R00940, EC 1.5.1.3). Catalysed by dihydrofolate reductase: Exig_1742.
* Dihydrofolate <=> Folate. Dihydrofolate + NADP+ <=> Folate + NADPH + H+ (R02236, EC 1.5.1.3). Catalysed by dihydrofolate reductase: Exig_1742.
* Tetrahydrobiopterin => 4a-Hydroxytetrahydrobiopterin. L-Phenylalanine + Tetrahydrobiopterin + Oxygen <=> L-Tyrosine + 4a-Hydroxytetrahydrobiopterin (R07211, EC 1.14.16.1). Catalysed by phenylalanine-4-hydroxylase: Exig_1060.
* 4a-Hydroxytetrahydrobiopterin => Dihydrobiopterin. 4a-Hydroxytetrahydrobiopterin <=> Dihydrobiopterin + H2O (R04734, EC 4.2.1.96). Catalysed by 4a-hydroxytetrahydrobiopterin dehydratase: Exig_2814.
* 7,8-Dihydrobiopterin => Tetrahydrobiopterin. Tetrahydrobiopterin + NADP+ <=> 7,8-Dihydrobiopterin + NADPH + H+ (R11765, EC 1.5.1.3). Catalysed by dihydrofolate reductase: Exig_1742.
* 4-Amino-4-deoxychorismate => 4-Aminobenzoate. 4-Amino-4-deoxychorismate <=> 4-Aminobenzoate + Pyruvate (R05553, EC 4.1.3.38). Catalysed by 4-amino-4-deoxychorismate lyase: Exig_0059.
* Chorismate => 4-Amino-4-deoxychorismate. Chorismate + 2 L-Glutamine + H2O <=> 4-Amino-4-deoxychorismate + 2 L-Glutamate + Ammonia (R12939, EC 2.6.1.123). Catalysed by 4-amino-4-deoxychorismate synthase (2-amino-4-deoxychorismate-forming) component II: Exig_0058; 4-amino-4-deoxychorismate synthase (2-amino-4-deoxychorismate-forming) component I: Exig_0057.
* THF-polyglutamate <=> THF-polyglutamate. ATP + THF-polyglutamate(n) + L-Glutamate <=> ADP + Orthophosphate + THF-polyglutamate(n+1) (R04241, EC 6.3.2.17). Catalysed by dihydrofolate synthase / folylpolyglutamate synthase: Exig_2132.

Compounds on the reference map, across all species:
GTP; Tetrahydrofolate; 5-Phospho-alpha-D-ribose 1-diphosphate; 4-Hydroxybenzoate; Chorismate; Glycolaldehyde; Dihydrobiopterin; Tetrahydrobiopterin; Dihydrofolate; Folate; 4-Aminobenzoate; Sepiapterin; Dihydropteroate; 5,6,7,8-Tetrahydromethanopterin; 6-(Hydroxymethyl)-7,8-dihydropterin; 2,5-Diamino-6-(5-phospho-D-ribosylamino)pyrimidin-4(3H)-one; Pyrimidodiazepine; 7,8-Dihydrobiopterin; THF-polyglutamate; 6-Pyruvoyltetrahydropterin; 6-Lactoyl-5,6,7,8-tetrahydropterin; 6-Hydroxymethyl-7,8-dihydropterin diphosphate; 7,8-Dihydroneopterin; 7,8-Dihydroneopterin 3'-triphosphate; Formamidopyrimidine nucleoside triphosphate; 2,5-Diaminopyrimidine nucleoside triphosphate; Molybdopterin; Dihydroneopterin phosphate; Neopterin; 7,8-Dihydromethanopterin; 2,5-Diamino-6-(5'-triphosphoryl-3',4'-trihydroxy-2'-oxopentyl)-amino-4-oxopyrimidine; Biopterin; THF-L-glutamate; 4-Amino-4-deoxychorismate; 4a-Hydroxytetrahydrobiopterin; 7-Cyano-7-carbaguanine; 7-Aminomethyl-7-carbaguanine; Molybdoenzyme molybdenum cofactor; Precursor Z; Tetrahydrosarcinapterin; Adenylated molybdopterin; Guanylyl molybdenum cofactor; 6-Carboxy-5,6,7,8-tetrahydropterin; 7-Carboxy-7-carbaguanine; L-threo-Tetrahydrobiopterin; 4-(beta-D-Ribofuranosyl)aniline 5'-phosphate; N-[(7,8-Dihydropterin-6-yl)methyl]-4-(beta-D-ribofuranosyl)aniline 5'-phosphate; 7,8-Dihydroneopterin 2'-phosphate; 7,8-Dihydroneopterin 2',3'-cyclic phosphate; 5,6,7,8-Tetrahydromonapterin; 7,8-Dihydromonapterin; 7,8-Dihydroxanthopterin; 7,8-Dihydromonapterin 3'-triphosphate; 4-(beta-D-Ribofuranosyl)phenol 5'-phosphate; (8S)-3',8-Cyclo-7,8-dihydroguanosine 5'-triphosphate; Cytidylyl molybdenum cofactor; Thio-molybdenum cofactor; 6-(1'-Hydroxy-2'-oxopropyl)-tetrahydropterin

This pathway is Folate biosynthesis - Exiguobacterium sibiricum.
KEGG pathway esi00790
Class: Metabolism > Metabolism of cofactors and vitamins

Modules complete in this genome:
* Tetrahydrofolate biosynthesis, GTP => THF (M00126)
* PreQ1 biosynthesis, GTP => 7-Aminomethyl-7-deazaguanine (M00988)

Related pathways:
* Purine metabolism; Benzoate degradation; Phenylalanine, tyrosine and tryptophan biosynthesis; One carbon pool by folate; Methane metabolism
